Lipid metabolism > fatty acid metabolism > fatty acid degradation > auxiliary degradation activities > dienoyl-CoA reductase
Cucumis sativus, MapMan bin assignment (MapMan store resource 536)

Identifier: 5.1.9.5.3
Parent bin: Lipid metabolism > fatty acid metabolism > fatty acid degradation > auxiliary degradation activities

Genes assigned to this bin (1):
- csav3_7g022900
